7,8-dihydroneopterin triphosphate biosynthesis in Pseudogymnoascus destructans 20631-21

Class: Cofactor biosynthesis. Proteins placed by automatic annotation (unreviewed entries).

Other members. Genes: GMDG_01036 (L8FNF2)
